A KEGG organism pathway
Organism: Pigmentibacter sp. JX0631 (Prokaryotes > Bacteria > Bdellovibrionota > Pigmentibacter)
Genes are placed on KEGG's reference pathway by orthology. The organism may not use every step.

Reaction sequence 1:
1. IMP => N6-(1,2-Dicarboxyethyl)-AMP. GTP + IMP + L-Aspartate <=> GDP + Orthophosphate + N6-(1,2-Dicarboxyethyl)-AMP (R01135, EC 6.3.4.4). Catalysed by adenylosuccinate synthase: QEJ31_01220.
2. N6-(1,2-Dicarboxyethyl)-AMP => AMP. N6-(1,2-Dicarboxyethyl)-AMP <=> Fumarate + AMP (R01083, EC 4.3.2.2). Catalysed by adenylosuccinate lyase: purB (QEJ31_12855).
3. AMP <=> ADP. ATP + AMP <=> 2 ADP (R00127, EC 2.7.4.3). Catalysed by adenylate kinase: QEJ31_02355, QEJ31_03945.
4. ADP <=> ATP. ATP + NDP <=> ADP + Nucleoside triphosphate (R00331, EC 2.7.4.6). Catalysed by nucleoside-diphosphate kinase: ndk (QEJ31_06910).

Reaction sequence 2:
1. ADP => dADP. dADP + Thioredoxin disulfide + H2O <=> Thioredoxin + ADP (R02017, EC 1.17.4.1). Catalysed by ribonucleoside-diphosphate reductase alpha chain: QEJ31_09470, QEJ31_15130; ribonucleoside-diphosphate reductase beta chain: QEJ31_15125.
2. dADP <=> dATP. ATP + dADP <=> ADP + dATP (R01137, EC 2.7.4.6). Catalysed by nucleoside-diphosphate kinase: ndk.
3. New starting compound: GDP => dGDP. dGDP + Thioredoxin disulfide + H2O <=> GDP + Thioredoxin (R02019, EC 1.17.4.1). Catalysed by ribonucleoside-diphosphate reductase alpha chain: QEJ31_09470, QEJ31_15130; ribonucleoside-diphosphate reductase beta chain: QEJ31_15125.
4. dGDP <=> dGTP. ATP + dGDP <=> ADP + dGTP (R01857, EC 2.7.4.6). Catalysed by nucleoside-diphosphate kinase: ndk.
5. New starting compound: CDP => dCDP. dCDP + Thioredoxin disulfide + H2O <=> Thioredoxin + CDP (R02024, EC 1.17.4.1). Catalysed by ribonucleoside-diphosphate reductase alpha chain: QEJ31_09470, QEJ31_15130; ribonucleoside-diphosphate reductase beta chain: QEJ31_15125.
6. dCDP => dCTP. ATP + dCDP <=> ADP + dCTP (R02326, EC 2.7.4.6). Catalysed by nucleoside-diphosphate kinase: ndk.
7. New starting compound: UDP => dUDP. dUDP + Thioredoxin disulfide + H2O <=> Thioredoxin + UDP (R02018, EC 1.17.4.1). Catalysed by ribonucleoside-diphosphate reductase alpha chain: QEJ31_09470, QEJ31_15130; ribonucleoside-diphosphate reductase beta chain: QEJ31_15125.
8. dUDP => dUTP. ATP + dUDP <=> ADP + dUTP (R02331, EC 2.7.4.6). Catalysed by nucleoside-diphosphate kinase: ndk.

Reaction sequence 3:
1. 5-Phospho-alpha-D-ribose 1-diphosphate + L-Glutamine => 5-Phosphoribosylamine. 5-Phosphoribosylamine + Diphosphate + L-Glutamate <=> L-Glutamine + 5-Phospho-alpha-D-ribose 1-diphosphate + H2O (R01072, EC 2.4.2.14). Catalysed by amidophosphoribosyltransferase: purF (QEJ31_12840).
2. 5-Phosphoribosylamine => 5'-Phosphoribosylglycinamide. ATP + 5-Phosphoribosylamine + Glycine <=> ADP + Orthophosphate + 5'-Phosphoribosylglycinamide (R04144, EC 6.3.4.13). Catalysed by fusion protein PurCD: QEJ31_12820.
3. 5'-Phosphoribosylglycinamide => 5'-Phosphoribosyl-N-formylglycinamide. 10-Formyltetrahydrofolate + 5'-Phosphoribosylglycinamide <=> Tetrahydrofolate + 5'-Phosphoribosyl-N-formylglycinamide (R04325, EC 2.1.2.2). Catalysed by phosphoribosylglycinamide formyltransferase 1: QEJ31_12815.
4. 5'-Phosphoribosyl-N-formylglycinamide => 2-(Formamido)-N1-(5'-phosphoribosyl)acetamidine. ATP + 5'-Phosphoribosyl-N-formylglycinamide + L-Glutamine + H2O <=> ADP + Orthophosphate + 2-(Formamido)-N1-(5'-phosphoribosyl)acetamidine + L-Glutamate (R04463, EC 6.3.5.3). Catalysed by phosphoribosylformylglycinamidine synthase subunit PurQ / glutaminase: QEJ31_12850; phosphoribosylformylglycinamidine synthase subunit PurL: QEJ31_12845.
5. 2-(Formamido)-N1-(5'-phosphoribosyl)acetamidine => Aminoimidazole ribotide. ATP + 2-(Formamido)-N1-(5'-phosphoribosyl)acetamidine <=> ADP + Orthophosphate + Aminoimidazole ribotide (R04208, EC 6.3.3.1). Catalysed by phosphoribosylformylglycinamidine cyclo-ligase: purM (QEJ31_12810).
6. Aminoimidazole ribotide => 5-Carboxyamino-1-(5-phospho-D-ribosyl)imidazole. ATP + Aminoimidazole ribotide + HCO3- <=> ADP + Orthophosphate + 5-Carboxyamino-1-(5-phospho-D-ribosyl)imidazole (R07404, EC 6.3.4.18). Catalysed by 5-(carboxyamino)imidazole ribonucleotide synthase: QEJ31_12830.
7. 5-Carboxyamino-1-(5-phospho-D-ribosyl)imidazole <=> 1-(5-Phospho-D-ribosyl)-5-amino-4-imidazolecarboxylate (R07405, EC 5.4.99.18). Catalysed by 5-(carboxyamino)imidazole ribonucleotide mutase: purE (QEJ31_12835).
8. 1-(5-Phospho-D-ribosyl)-5-amino-4-imidazolecarboxylate <=> 1-(5'-Phosphoribosyl)-5-amino-4-(N-succinocarboxamide)-imidazole. ATP + 1-(5-Phospho-D-ribosyl)-5-amino-4-imidazolecarboxylate + L-Aspartate <=> ADP + Orthophosphate + 1-(5'-Phosphoribosyl)-5-amino-4-(N-succinocarboxamide)-imidazole (R04591, EC 6.3.2.6). Catalysed by fusion protein PurCD: QEJ31_12820.
9. 1-(5'-Phosphoribosyl)-5-amino-4-(N-succinocarboxamide)-imidazole <=> 1-(5'-Phosphoribosyl)-5-amino-4-imidazolecarboxamide. 1-(5'-Phosphoribosyl)-5-amino-4-(N-succinocarboxamide)-imidazole <=> Fumarate + 1-(5'-Phosphoribosyl)-5-amino-4-imidazolecarboxamide (R04559, EC 4.3.2.2). Catalysed by adenylosuccinate lyase: purB.
10. 1-(5'-Phosphoribosyl)-5-amino-4-imidazolecarboxamide => 1-(5'-Phosphoribosyl)-5-formamido-4-imidazolecarboxamide. 10-Formyltetrahydrofolate + 1-(5'-Phosphoribosyl)-5-amino-4-imidazolecarboxamide <=> Tetrahydrofolate + 1-(5'-Phosphoribosyl)-5-formamido-4-imidazolecarboxamide (R04560, EC 2.1.2.3). Catalysed by phosphoribosylaminoimidazolecarboxamide formyltransferase / IMP cyclohydrolase: purH (QEJ31_04995).
11. 1-(5'-Phosphoribosyl)-5-formamido-4-imidazolecarboxamide <=> IMP. IMP + H2O <=> 1-(5'-Phosphoribosyl)-5-formamido-4-imidazolecarboxamide (R01127, EC 3.5.4.10). Catalysed by phosphoribosylaminoimidazolecarboxamide formyltransferase / IMP cyclohydrolase: purH.

Reaction sequence 4 (genes listed for only part of it):
1. IMP => Xanthosine 5'-phosphate. IMP + NAD+ + H2O <=> Xanthosine 5'-phosphate + NADH + H+ (R01130, EC 1.1.1.205). Catalysed by IMP dehydrogenase: guaB (QEJ31_06305).
2. Xanthosine 5'-phosphate => GMP. ATP + Xanthosine 5'-phosphate + Ammonia <=> AMP + Diphosphate + GMP (R01230, EC 6.3.5.2). Catalysed by GMP synthase (glutamine-hydrolysing): guaA (QEJ31_06310). Alternatively: ATP + Xanthosine 5'-phosphate + L-Glutamine + H2O <=> AMP + Diphosphate + GMP + L-Glutamate (R01231, EC 6.3.5.2). Catalysed by GMP synthase (glutamine-hydrolysing): guaA.
3. GMP <=> GDP. Reaction R00332. No gene is listed for this step.
4. GDP <=> GTP. ATP + GDP <=> ADP + GTP (R00330, EC 2.7.4.6). Catalysed by nucleoside-diphosphate kinase: ndk.

Reaction sequence 5 (genes listed for only part of it):
1. GMP => Guanosine. GMP + H2O <=> Guanosine + Orthophosphate (R01227, EC 3.1.3.5). Catalysed by 5'/3'-nucleotidase: surE (QEJ31_12590).
2. Guanosine <=> Guanine. Guanosine + Orthophosphate <=> Guanine + alpha-D-Ribose 1-phosphate (R02147, EC 2.4.2.1). Catalysed by purine-nucleoside phosphorylase: QEJ31_01385.
3. Guanine => Xanthine. Reaction R01676. No gene is listed for this step.
4. Xanthine => Urate. Reaction R02103 or R02107. No gene is listed for this step.

Further reactions:
  IMP => Inosine. IMP + H2O <=> Inosine + Orthophosphate (R01126, EC 3.1.3.5). Catalysed by 5'/3'-nucleotidase: surE.
  AMP => Adenosine. AMP + H2O <=> Adenosine + Orthophosphate (R00183, EC 3.1.3.5). Catalysed by 5'/3'-nucleotidase: surE.
  Inosine <=> Hypoxanthine. Inosine + Orthophosphate <=> Hypoxanthine + alpha-D-Ribose 1-phosphate (R01863, EC 2.4.2.1). Catalysed by purine-nucleoside phosphorylase: QEJ31_01385.
  D-Ribose 5-phosphate => 5-Phospho-alpha-D-ribose 1-diphosphate. ATP + D-Ribose 5-phosphate <=> AMP + 5-Phospho-alpha-D-ribose 1-diphosphate (R01049, EC 2.7.6.1). Catalysed by ribose-phosphate pyrophosphokinase: QEJ31_00345.
  1-(5'-Phosphoribosyl)-5-amino-4-imidazolecarboxamide <=> 5-Amino-4-imidazolecarboxyamide. 1-(5'-Phosphoribosyl)-5-amino-4-imidazolecarboxamide + Diphosphate <=> 5-Amino-4-imidazolecarboxyamide + 5-Phospho-alpha-D-ribose 1-diphosphate (R04378, EC 2.4.2.7). Catalysed by adenine phosphoribosyltransferase: QEJ31_14155.
  AMP => Adenine. AMP + H2O <=> Adenine + D-Ribose 5-phosphate (R00182, EC 3.2.2.4). Catalysed by AMP nucleosidase: QEJ31_09320.
  Adenine => Hypoxanthine. Adenine + H2O <=> Hypoxanthine + Ammonia (R01244, EC 3.5.4.2). Catalysed by adenine deaminase: QEJ31_11655.
  Hypoxanthine => IMP. IMP + Diphosphate <=> Hypoxanthine + 5-Phospho-alpha-D-ribose 1-diphosphate (R01132, EC 2.4.2.8). Catalysed by hypoxanthine phosphoribosyltransferase: hpt (QEJ31_01390).
  Adenine <=> Deoxyadenosine. Deoxyadenosine + Orthophosphate <=> Adenine + 2-Deoxy-D-ribose 1-phosphate (R02557, EC 2.4.2.1). Catalysed by purine-nucleoside phosphorylase: QEJ31_01385.
  dAMP <=> dADP. ATP + dAMP <=> ADP + dADP (R01547, EC 2.7.4.3). Catalysed by adenylate kinase: QEJ31_02355, QEJ31_03945.
  dAMP <=> Deoxyadenosine. dAMP + H2O <=> Deoxyadenosine + Orthophosphate (R02088, EC 3.1.3.5). Catalysed by 5'/3'-nucleotidase: surE.
  Deoxyinosine <=> Hypoxanthine. Deoxyinosine + Orthophosphate <=> Hypoxanthine + 2-Deoxy-D-ribose 1-phosphate (R02748, EC 2.4.2.1). Catalysed by purine-nucleoside phosphorylase: QEJ31_01385.
  AMP <=> Adenine. AMP + Diphosphate <=> Adenine + 5-Phospho-alpha-D-ribose 1-diphosphate (R00190, EC 2.4.2.7). Catalysed by adenine phosphoribosyltransferase: QEJ31_14155.
  Adenosine <=> Adenine. Adenosine + Orthophosphate <=> Adenine + alpha-D-Ribose 1-phosphate (R01561, EC 2.4.2.1). Catalysed by purine-nucleoside phosphorylase: QEJ31_01385.
  Xanthine => Xanthosine 5'-phosphate. Xanthosine 5'-phosphate + Diphosphate <=> Xanthine + 5-Phospho-alpha-D-ribose 1-diphosphate (R02142, EC 2.4.2.8). Catalysed by hypoxanthine phosphoribosyltransferase: hpt.
  Xanthosine 5'-phosphate => Xanthosine. Xanthosine 5'-phosphate + H2O <=> Xanthosine + Orthophosphate (R02719, EC 3.1.3.5). Catalysed by 5'/3'-nucleotidase: surE.
  Xanthosine <=> Xanthine. Xanthosine + Orthophosphate <=> Xanthine + alpha-D-Ribose 1-phosphate (R02297, EC 2.4.2.1). Catalysed by purine-nucleoside phosphorylase: QEJ31_01385.
  P1,P4-Bis(5'-adenosyl)tetraphosphate => ADP. P1,P4-Bis(5'-adenosyl)tetraphosphate + H2O <=> 2 ADP (R00125, EC 3.6.1.41). Catalysed by bis(5'-nucleosyl)-tetraphosphatase (symmetrical): QEJ31_14300.
  ATP => AMP. ATP + H2O <=> AMP + Diphosphate (R00087, EC 3.6.1.9). Catalysed by nucleoside triphosphate diphosphatase: QEJ31_11900.
  ATP => 3',5'-Cyclic AMP. ATP <=> 3',5'-Cyclic AMP + Diphosphate (R00089, EC 4.6.1.1). Catalysed by adenylate cyclase: QEJ31_04270.
  3',5'-Cyclic AMP => AMP. 3',5'-Cyclic AMP + H2O <=> AMP (R00191, EC 3.1.4.53). Catalysed by 3',5'-cyclic-AMP phosphodiesterase: QEJ31_04110.
  Guanine => GMP. GMP + Diphosphate <=> Guanine + 5-Phospho-alpha-D-ribose 1-diphosphate (R01229, EC 2.4.2.8). Catalysed by hypoxanthine phosphoribosyltransferase: hpt.
  dGTP => dGMP. dGTP + H2O <=> dGMP + Diphosphate (R01855, EC 3.6.1.-). Catalysed by XTP/dITP diphosphohydrolase: QEJ31_07280.
  dGMP <=> Deoxyguanosine. dGMP + H2O <=> Deoxyguanosine + Orthophosphate (R01968, EC 3.1.3.5). Catalysed by 5'/3'-nucleotidase: surE.
  N6-Succino-2-amino-2'-deoxyadenylate => dZMP. N6-Succino-2-amino-2'-deoxyadenylate <=> dZMP + Fumarate (R12851, EC 4.3.2.2). Catalysed by adenylosuccinate lyase: purB.
  dZDP => dZTP. dZDP + ATP <=> dZTP + ADP (R12853, EC 2.7.4.6). Catalysed by nucleoside-diphosphate kinase: ndk.
  Deoxyguanosine <=> Guanine. Deoxyguanosine + Orthophosphate <=> Guanine + 2-Deoxy-D-ribose 1-phosphate (R01969, EC 2.4.2.1). Catalysed by purine-nucleoside phosphorylase: QEJ31_01385.
  GTP => GMP. GTP + H2O <=> GMP + Diphosphate (R00426, EC 3.6.1.9). Catalysed by nucleoside triphosphate diphosphatase: QEJ31_11900.
  GTP => Guanosine 3'-diphosphate 5'-triphosphate. ATP + GTP <=> AMP + Guanosine 3'-diphosphate 5'-triphosphate (R00429, EC 2.7.6.5). Catalysed by GTP diphosphokinase / guanosine-3',5'-bis(diphosphate) 3'-diphosphatase: QEJ31_11925.
  Guanosine 3'-diphosphate 5'-triphosphate <=> Guanosine 3',5'-bis(diphosphate). Guanosine 3'-diphosphate 5'-triphosphate + H2O <=> Guanosine 3',5'-bis(diphosphate) + Orthophosphate (R03409, EC 3.6.1.11, 3.6.1.40). Catalysed by exopolyphosphatase / guanosine-5'-triphosphate,3'-diphosphate pyrophosphatase: QEJ31_08000.
  Guanosine 3',5'-bis(diphosphate) <=> GDP. Guanosine 3',5'-bis(diphosphate) + H2O <=> GDP + Diphosphate (R00336, EC 3.1.7.2). Catalysed by GTP diphosphokinase / guanosine-3',5'-bis(diphosphate) 3'-diphosphatase: QEJ31_11925.
  GTP => 3',5'-Cyclic GMP. GTP <=> 3',5'-Cyclic GMP + Diphosphate (R00434, EC 4.6.1.1). Catalysed by adenylate cyclase: QEJ31_04270.
  IDP <=> ITP. ATP + IDP <=> ADP + ITP (R00722, EC 2.7.4.6). Catalysed by nucleoside-diphosphate kinase: ndk.
  ITP => IMP. ITP + H2O <=> IMP + Diphosphate (R00720, EC 3.6.1.66). Catalysed by XTP/dITP diphosphohydrolase: QEJ31_07280; nucleoside triphosphate diphosphatase: QEJ31_11900.
  alpha-D-Ribose 1-phosphate <=> D-Ribose 5-phosphate (R01057, EC 5.4.2.2). Catalysed by phosphoglucomutase: QEJ31_11195.
  XTP => Xanthosine 5'-phosphate. XTP + H2O <=> Xanthosine 5'-phosphate + Diphosphate (R02720, EC 3.6.1.66). Catalysed by XTP/dITP diphosphohydrolase: QEJ31_07280.
  dIDP <=> dITP. ATP + dIDP <=> ADP + dITP (R03530, EC 2.7.4.6). Catalysed by nucleoside-diphosphate kinase: ndk.
  dITP => 2'-Deoxyinosine 5'-phosphate. dITP + H2O <=> 2'-Deoxyinosine 5'-phosphate + Diphosphate (R03531, EC 3.6.1.66). Catalysed by XTP/dITP diphosphohydrolase: QEJ31_07280.
  2',3'-Cyclic AMP => 3'-AMP. 2',3'-Cyclic AMP + H2O <=> 3'-AMP (R03537, EC 3.1.4.16). Catalysed by 2',3'-cyclic-nucleotide 2'-phosphodiesterase / 3'-nucleotidase: QEJ31_03470; 2',3'-cyclic-nucleotide 2'-phosphodiesterase: QEJ31_10290.
  3'-AMP => Adenosine. 3'-AMP + H2O <=> Adenosine + Orthophosphate (R01562, EC 3.1.3.6). Catalysed by 2',3'-cyclic-nucleotide 2'-phosphodiesterase / 3'-nucleotidase: QEJ31_03470; 5'/3'-nucleotidase: surE.
  2',3'-Cyclic GMP => Guanosine 3'-phosphate. 2',3'-Cyclic GMP + H2O <=> Guanosine 3'-phosphate (R05135, EC 3.1.4.16). Catalysed by 2',3'-cyclic-nucleotide 2'-phosphodiesterase / 3'-nucleotidase: QEJ31_03470; 2',3'-cyclic-nucleotide 2'-phosphodiesterase: QEJ31_10290.
  Guanosine 3'-phosphate => Guanosine. Guanosine 3'-phosphate + H2O <=> Guanosine + Orthophosphate (R02148, EC 3.1.3.6). Catalysed by 2',3'-cyclic-nucleotide 2'-phosphodiesterase / 3'-nucleotidase: QEJ31_03470; 5'/3'-nucleotidase: surE.

The pathway described above: Purine metabolism - Pigmentibacter sp. JX0631
KEGG pathway pij00230
Class: Metabolism > Nucleotide metabolism

Modules complete in this genome:
  Adenine ribonucleotide biosynthesis, IMP => ADP,ATP (M00049)
  Deoxyribonucleotide biosynthesis, ADP/GDP/CDP/UDP => dATP/dGTP/dCTP/dUTP (M00053)
  PRPP biosynthesis, ribose-5P => PRPP (M00005)
